Organism: Amaranthus hypochondriacus
Source: PlantRegMap
Method: promoter scan with the factor's binding motif, no further support

Genes with the motif in their promoter (145):
AHYPO_000155, AHYPO_000159, AHYPO_000186, AHYPO_000257, AHYPO_000331, AHYPO_000607, AHYPO_000614, AHYPO_000726, AHYPO_000731, AHYPO_000943, AHYPO_000955, AHYPO_001050, AHYPO_001081, AHYPO_001129, AHYPO_001372, AHYPO_001378, AHYPO_001519, AHYPO_001839, AHYPO_001951, AHYPO_001965, AHYPO_002003, AHYPO_002147, AHYPO_002212, AHYPO_002290, AHYPO_002294,
AHYPO_002369, AHYPO_002603, AHYPO_002716, AHYPO_003212, AHYPO_003214, AHYPO_003276, AHYPO_003524, AHYPO_004102, AHYPO_004180, AHYPO_004209, AHYPO_004630, AHYPO_004666, AHYPO_004799, AHYPO_004885, AHYPO_005628, AHYPO_006029, AHYPO_006349, AHYPO_006614, AHYPO_006689, AHYPO_006730, AHYPO_007296, AHYPO_007323, AHYPO_007445, AHYPO_007495, AHYPO_007621,
AHYPO_007807, AHYPO_008460, AHYPO_008475, AHYPO_008766, AHYPO_008804, AHYPO_008966, AHYPO_008967, AHYPO_009144, AHYPO_009155, AHYPO_009161, AHYPO_009183, AHYPO_009204, AHYPO_009412, AHYPO_009563, AHYPO_009661, AHYPO_009672, AHYPO_010020, AHYPO_010151, AHYPO_010231, AHYPO_010276, AHYPO_010729, AHYPO_010987, AHYPO_010988, AHYPO_011193, AHYPO_011221,
AHYPO_011247, AHYPO_011255, AHYPO_011378, AHYPO_011603, AHYPO_011875, AHYPO_011966, AHYPO_011988, AHYPO_012105, AHYPO_012338, AHYPO_012437, AHYPO_012513, AHYPO_012553, AHYPO_012592, AHYPO_012752, AHYPO_013920, AHYPO_014149, AHYPO_014514, AHYPO_014572, AHYPO_014701, AHYPO_014762, AHYPO_015091, AHYPO_015278, AHYPO_015324, AHYPO_015417, AHYPO_015524,
AHYPO_015529, AHYPO_015574, AHYPO_015607, AHYPO_016044, AHYPO_016379, AHYPO_016627, AHYPO_016659, AHYPO_016938, AHYPO_017014, AHYPO_017044, AHYPO_017501, AHYPO_017525, AHYPO_017528, AHYPO_017752, AHYPO_018050, AHYPO_018066, AHYPO_018087, AHYPO_018107, AHYPO_018272, AHYPO_018774, AHYPO_018893, AHYPO_019490, AHYPO_019593, AHYPO_020040, AHYPO_020132,
AHYPO_020146, AHYPO_020236, AHYPO_020314, AHYPO_020475, AHYPO_020862, AHYPO_020931, AHYPO_021083, AHYPO_021229, AHYPO_021290, AHYPO_021450, AHYPO_021453, AHYPO_021480, AHYPO_021808, AHYPO_021938, AHYPO_021941, AHYPO_022077, AHYPO_022107, AHYPO_022133, AHYPO_022567, AHYPO_022876

Regulon: AHYPO_006754 targets
